# Cationic antimicrobial peptide (CAMP) resistance - Corynebacterium mustelae
KEGG pathway cmv01503
Organism: Corynebacterium mustelae (Prokaryotes > Bacteria > Actinomycetota > Corynebacterium)
The steps and any description are KEGG's general ones. This genome's genes are matched to them by orthology.
Class: Human Diseases > Drug resistance: antimicrobial

Genes
  CMUST_15415: N-acetylmuramoyl-L-alanine amidase [K01448; EC 3.5.1.28]
  ppiA (CMUST_00160): peptidyl-prolyl cis-trans isomerase (rotamase) - cyclophilin family [K03767; EC 5.2.1.8]
